eciYali (ecModels, model): Sesquiterpenoid and triterpenoid biosynthesis
Organism: Yarrowia lipolytica CLIB122
3 reactions and 2 genes.

1. squalene epoxidase (NAD) (No1) (y001010No1)
   H+ [endoplasmic reticulum] + NADH [endoplasmic reticulum] + oxygen [endoplasmic reticulum] + squalene [endoplasmic reticulum] + 0.003655 prot_Q6C5R8 [cytoplasm] -> (S)-2,3-epoxysqualene [endoplasmic reticulum] + H2O [endoplasmic reticulum] + NAD [endoplasmic reticulum]
   Genes: YALI0E15730g

2. squalene epoxidase (NADP) (No1) (y001011No1)
   H+ [endoplasmic reticulum] + NADPH [endoplasmic reticulum] + oxygen [endoplasmic reticulum] + squalene [endoplasmic reticulum] + 0.003655 prot_Q6C5R8 [cytoplasm] -> (S)-2,3-epoxysqualene [endoplasmic reticulum] + H2O [endoplasmic reticulum] + NADP(+) [endoplasmic reticulum]
   Genes: YALI0E15730g

3. squalene synthase (No1) (y001012No1)
   2 farnesyl diphosphate + H+ + NADPH + 0.00016835 prot_Q9Y753 -> 2 diphosphate + NADP(+) + squalene  (cytoplasm)
   Genes: YALI0A10076g